Protoheme biosynthesis in Mycolicibacterium bacteremicum

Class: Porphyrin-containing compound metabolism. Proteins placed by automatic annotation (unreviewed entries).

Member: coproporphyrinogen III oxidase (coproporphyrin-forming) (EC 1.3.3.15). Genes: BST17_16430 (A0A1W9YVH7)
  coproporphyrinogen III + 3 O2 = coproporphyrin III + 3 H2O2 [RHEA:43436]
Member: coproporphyrin ferrochelatase (EC 4.99.1.9). Genes: cpfC (BST17_00655, A0A1W9Z4R2)
  Fe-coproporphyrin III + 2 H(+) = coproporphyrin III + Fe(2+) [RHEA:49572]
